Carbohydrate metabolism > starch metabolism > degradation
Vaccinium macrocarpon, MapMan bin assignment (PLAZA 5.0)

Identifier: 3.2.3
Parent bin: Carbohydrate metabolism > starch metabolism
Child terms with annotated genes: Carbohydrate metabolism > starch metabolism > degradation > phosphorylation (7); Carbohydrate metabolism > starch metabolism > degradation > dephosphorylation (3); Carbohydrate metabolism > starch metabolism > degradation > hydrolysis and phosphorolysis (13); Carbohydrate metabolism > starch metabolism > degradation > sugar translocation (3); Carbohydrate metabolism > starch metabolism > degradation > maltose metabolism (2)

Carbohydrate metabolism > starch metabolism > degradation > phosphorylation (7):
- vmacro16213
- vmacro04624
- vmacro20797
- vmacro01143
- vmacro04401
- vmacro21824
- vmacro04634

Carbohydrate metabolism > starch metabolism > degradation > dephosphorylation (3):
- vmacro06931
- vmacro07208
- vmacro05834

Carbohydrate metabolism > starch metabolism > degradation > hydrolysis and phosphorolysis (13):
- vmacro21522
- vmacro18781
- vmacro21841
- vmacro16327
- vmacro12905
- vmacro13284
- vmacro10255
- vmacro22596
- vmacro00377
- vmacro00529
- vmacro05656
- vmacro11585
- vmacro09321

Carbohydrate metabolism > starch metabolism > degradation > sugar translocation (3):
vmacro05538, vmacro18071, vmacro22188

Carbohydrate metabolism > starch metabolism > degradation > maltose metabolism (2):
- vmacro02996
- vmacro07764
